# Glycolysis / Gluconeogenesis - Mycobacteroides sp. PCS013
KEGG pathway myy00010
Organism: Mycobacteroides sp. PCS013
Projected from a reference pathway through KEGG orthologs, so not all of it need apply to this organism.
Only part of this genome's gene assignments is listed here.
Class: Metabolism > Carbohydrate metabolism

Glycolysis is the process of converting glucose into pyruvate and generating small amounts of ATP (energy) and NADH (reducing power). It is a central pathway that produces important precursor metabolites: six-carbon compounds of glucose-6P and fructose-6P and three-carbon compounds of glycerone-P, glyceraldehyde-3P, glycerate-3P, phosphoenolpyruvate, and pyruvate. Acetyl-CoA, another important precursor metabolite, is produced by oxidative decarboxylation of pyruvate. When the enzyme genes of this pathway are examined in completely sequenced genomes, the reaction steps of three-carbon compounds from glycerone-P to pyruvate form a conserved core module, which is found in almost all organisms and which sometimes contains operon structures in bacterial genomes. Gluconeogenesis is a synthesis pathway of glucose from noncarbohydrate precursors. It is essentially a reversal of glycolysis with minor variations of alternative paths.

Reactions:
  Glycerone phosphate <=> D-Glyceraldehyde 3-phosphate. D-Glyceraldehyde 3-phosphate <=> Glycerone phosphate (R01015, EC 5.3.1.1). Catalysed by triosephosphate isomerase (TIM): tpiA (RHO23_09130).
  D-Glyceraldehyde 3-phosphate <=> 3-Phospho-D-glyceroyl phosphate. D-Glyceraldehyde 3-phosphate + Orthophosphate + NAD+ <=> 3-Phospho-D-glyceroyl phosphate + NADH + H+ (R01061, EC 1.2.1.12). Catalysed by glyceraldehyde 3-phosphate dehydrogenase (phosphorylating): gap (RHO23_09140).
  Phosphoenolpyruvate => Pyruvate. ATP + Pyruvate <=> ADP + Phosphoenolpyruvate (R00200, EC 2.7.1.40). Catalysed by pyruvate kinase: pyk (RHO23_08400).
  D-Fructose 1,6-bisphosphate => D-Fructose 6-phosphate. D-Fructose 1,6-bisphosphate + H2O <=> D-Fructose 6-phosphate + Orthophosphate (R00762, EC 3.1.3.11). Catalysed by fructose-1,6-bisphosphatase II: glpX (RHO23_02050).
  Pyruvate + Thiamin diphosphate => 2-(alpha-Hydroxyethyl)thiamine diphosphate. Pyruvate + Thiamin diphosphate <=> 2-(alpha-Hydroxyethyl)thiamine diphosphate + CO2 (R00014, EC 1.2.4.1). Catalysed by pyruvate dehydrogenase E1 component: aceE (RHO23_04875).
  2-(alpha-Hydroxyethyl)thiamine diphosphate + Enzyme N6-(lipoyl)lysine <=> [Dihydrolipoyllysine-residue acetyltransferase] S-acetyldihydrolipoyllysine + Thiamin diphosphate (R03270, EC 1.2.4.1). Catalysed by pyruvate dehydrogenase E1 component: aceE.
  Enzyme N6-(dihydrolipoyl)lysine <=> Enzyme N6-(lipoyl)lysine. Enzyme N6-(dihydrolipoyl)lysine + NAD+ <=> Enzyme N6-(lipoyl)lysine + NADH + H+ (R07618, EC 1.8.1.4). Catalysed by dihydrolipoyl dehydrogenase: lpdA (RHO23_17430).
  Acetate => Acetyl-CoA. ATP + Acetate + CoA <=> AMP + Diphosphate + Acetyl-CoA (R00235, EC 6.2.1.1). Catalysed by acetyl-CoA synthetase: acs (RHO23_23125).
  D-Glucose 1-phosphate <=> alpha-D-Glucose 6-phosphate (R00959, EC 5.4.2.2). Catalysed by phosphoglucomutase: pgm (RHO23_12895).
